Thiamine biosynthesis in Vicingaceae bacterium

Genome GCA_030584125.1 (Bacteroidota); 2 of 11 orthologous groups present.

- ThiH, 2-iminoacetate synthase ThiH (COG1060; EC 4.1.99.19): QY303_06670 (WKZ76577.1, 374 aa), QY303_09695 (WKZ74414.1, 376 aa)
  L-tyrosine + S-adenosyl-L-methionine + NADPH = 2-iminoacetate + 4-methylphenol + 5'-deoxyadenosine + L-methionine + NADP(+)
- ThiL, Thiamine monophosphate kinase (COG0611; EC 2.7.4.16): QY303_13885 (WKZ75226.1, 349 aa)
  thiamine phosphate + ATP = thiamine diphosphate + ADP
Not found in this genome: ThiC (COG0422), ThiD (COG0351), ThiS (COG2104), ThiE (COG0352), ThiI (COG0301), ThiG (COG2022), ThiM (COG2145), ThiN (COG1564), ThiR (COG1992)
